Organism: Geodermatophilus aquaeductus. Proteins placed by automatic annotation (unreviewed entries).

Sub-pathway: dimethylallyl diphosphate from (2E)-4-hydroxy-3-methylbutenyl diphosphate
Step 1 of 1: 4-hydroxy-3-methylbut-2-enyl diphosphate reductase (EC 1.17.7.4). Genes: ispH (SAMN06273567_102404, A0A521CHH3)
  isopentenyl diphosphate + 2 oxidized [2Fe-2S]-[ferredoxin] + H2O = (2E)-4-hydroxy-3-methylbut-2-enyl diphosphate + 2 reduced [2Fe-2S]-[ferredoxin] + 2 H(+) [RHEA:24488]
  dimethylallyl diphosphate + 2 oxidized [2Fe-2S]-[ferredoxin] + H2O = (2E)-4-hydroxy-3-methylbut-2-enyl diphosphate + 2 reduced [2Fe-2S]-[ferredoxin] + 2 H(+) [RHEA:24825]

Sub-pathway: dimethylallyl diphosphate from isopentenyl diphosphate
Step 1 of 1: isopentenyl-diphosphate Delta-isomerase (EC 5.3.3.2). Genes: idi (SAMN06273567_10238, A0A521C0G2)
  isopentenyl diphosphate = dimethylallyl diphosphate [RHEA:23284]

Pathway: dimethylallyl diphosphate biosynthesis (isoprenoid biosynthesis) in Geodermatophilus aquaeductus.
